Organism: Fusarium austroafricanum. Proteins placed by automatic annotation (unreviewed entries).

Member: tRNA 4-demethylwyosine synthase (AdoMet-dependent) (EC 4.1.3.44). Genes: F53441_6846 (A0A8H4P6I8)
  N(1)-methylguanosine(37) in tRNA(Phe) + pyruvate + S-adenosyl-L-methionine = 4-demethylwyosine(37) in tRNA(Phe) + 5'-deoxyadenosine + L-methionine + CO2 + H2O [RHEA:36347]
Member: tRNA(Phe) (4-demethylwyosine(37)-C(7)) aminocarboxypropyltransferase (EC 2.5.1.114). Genes: F53441_8270 (A0A8H4KDN1)
  4-demethylwyosine(37) in tRNA(Phe) + S-adenosyl-L-methionine = 4-demethyl-7-[(3S)-3-amino-3-carboxypropyl]wyosine(37) in tRNA(Phe) + S-methyl-5'-thioadenosine + H(+) [RHEA:36355]
Member: tRNA(Phe) {7-[3-amino-3-(methoxycarbonyl)propyl]wyosine(37)-N}-methoxycarbonyltransferase (EC 2.3.1.231); tRNA(Phe) [7-(3-amino-3-carboxypropyl)wyosine(37)-O]-methyltransferase (EC 2.1.1.290). Genes: F53441_10331 (A0A8H4K9Q2)
  7-[(3S)-(3-amino-3-methoxycarbonyl)propyl]wyosine(37) in tRNA(Phe) + S-adenosyl-L-methionine + CO2 = wybutosine(37) in tRNA(Phe) + S-adenosyl-L-homocysteine + 2 H(+) [RHEA:37119]
  7-[(3S)-3-amino-3-carboxypropyl]wyosine(37) in tRNA(Phe) + S-adenosyl-L-methionine = 7-[(3S)-(3-amino-3-methoxycarbonyl)propyl]wyosine(37) in tRNA(Phe) + S-adenosyl-L-homocysteine [RHEA:36903]

Pathway: wybutosine-tRNA(Phe) biosynthesis (trna modification) in Fusarium austroafricanum.
